Organism: Aquisphaera giovannonii OJF2, genome GCF_008087625.1 (Planctomycetota); 10 of 11 orthologous groups of one pathway present.

- Gdh, Glucose 1-dehydrogenase (COG1063; EC 1.1.1.47): OJF2_RS13060 (WP_246196527.1, 353 aa), OJF2_RS16185 (WP_148594656.1, 410 aa), OJF2_RS21840 (WP_148595663.1, 348 aa), OJF2_RS24400 (WP_148596116.1, 392 aa), OJF2_RS27980 (WP_246196192.1, 346 aa), OJF2_RS36290 (WP_148598208.1, 389 aa)
- Gld, Glucose 1-dehydrogenase (COG2303; EC 1.1.5.9): OJF2_RS08765 (WP_148593097.1, 527 aa), OJF2_RS22035 (WP_148595698.1, 675 aa)
- Gnl, Gluconolactonase (COG3386; EC 3.1.1.17): OJF2_RS05675 (WP_148592057.1, 299 aa), OJF2_RS15030 (WP_148594459.1, 579 aa), OJF2_RS22925 (WP_148595852.1, 651 aa), OJF2_RS29620 (WP_148597027.1, 345 aa)
- GntK, Gluconate kinase (COG3265; EC 2.7.1.12): OJF2_RS02060 (WP_148590792.1, 161 aa)
- GntF, Gluconate kinase (COG1070; EC 2.7.1.12): OJF2_RS00155 (WP_148590151.1, 500 aa), OJF2_RS07580 (WP_148592700.1, 513 aa)
- Gad, Gluconate dehydratase (COG4948; EC 4.2.1.39): OJF2_RS00090 (WP_148590129.1, 423 aa), OJF2_RS00555 (WP_148590282.1, 367 aa), OJF2_RS02900 (WP_168221577.1, 416 aa), OJF2_RS10405 (WP_148593666.1, 382 aa), OJF2_RS11130 (WP_148593777.1, 470 aa), OJF2_RS11275 (WP_148593804.1, 374 aa), OJF2_RS12250 (WP_148593978.1, 411 aa), OJF2_RS32310 (WP_148599005.1, 379 aa), OJF2_RS34305 (WP_148597855.1, 373 aa)
- CutA, Glyceraldehyde dehydrogenase large chain (COG1529; EC 1.2.99.8): OJF2_RS05860 (WP_148592122.1, 715 aa), OJF2_RS28260 (WP_148596794.1, 742 aa), OJF2_RS34955 (WP_148597972.1, 738 aa), OJF2_RS37405 (WP_148598403.1, 947 aa)
- CutB, Glyceraldehyde dehydrogenase medium chain (COG1319; EC 1.2.99.8): OJF2_RS05865 (WP_148592124.1, 328 aa), OJF2_RS34950 (WP_148597971.1, 330 aa), OJF2_RS37400 (WP_148598402.1, 276 aa)
- CutC, Glyceraldehyde dehydrogenase small chain (COG2080; EC 1.2.99.8): OJF2_RS05855 (WP_148592120.1, 210 aa), OJF2_RS28265 (WP_246196200.1, 163 aa), OJF2_RS34945 (WP_148597970.1, 168 aa), OJF2_RS37405 (WP_148598403.1, 947 aa)
- GarK, Glycerate 2-kinase (COG1929; EC 2.7.1.165): OJF2_RS27265 (WP_148596620.1, 380 aa)
Not found in this genome: GckA (COG2379)

Pathway or system: Non-phosphorylated Entner-Doudoroff pathway.
